Peptidoglycan recycling in Flavobacterium bizetiae

Class: Cell wall biogenesis. Proteins placed by automatic annotation (unreviewed entries).

Member: anhydro-N-acetylmuramic acid kinase (EC 2.7.1.170). Genes: anmK (FLA105534_00793, A0A6J4GA71)
  1,6-anhydro-N-acetyl-beta-muramate + ATP + H2O = N-acetyl-D-muramate 6-phosphate + ADP + H(+) [RHEA:24952]
